EMBL GEMs Pseudorhodobacter aquimaris KCTC 23043: Transport, extracellular
Organism: Pseudorhodobacter aquimaris KCTC 23043
23 reactions and 12 genes.
The model file names no subsystems; reactions are grouped by the subsystem or pathway that their identifiers have in BiGG, VMH, KEGG or MetaCyc, so a group may be only a fragment of its pathway.

reaction | equation | compartment | EC | gene rule | PMID
Acetoacetate transport via proton symport | Acetoacetate [extracellular space] + H+ [extracellular space] <=> Acetoacetate [cytosol] + H+ [cytosol] | several | - | WP_050526433.1 | -
Acetaldehyde reversible transport | Acetaldehyde [extracellular space] <=> Acetaldehyde [cytosol] | several | - | none (spontaneous) | -
D arabinose reversible transport | D Arabinose [extracellular space] <=> D Arabinose [cytosol] | several | - | - | -
L arganine reversible transport via proton symport | L-Arginine [extracellular space] + H+ [extracellular space] => L-Arginine [cytosol] + H+ [cytosol] | several | - | WP_083444971.1 | -
Butyrate transport via proton symport, reversible | Butyrate (n-C4:0) [extracellular space] + H+ [extracellular space] <=> Butyrate (n-C4:0) [cytosol] + H+ [cytosol] | several | - | WP_050526433.1 | -
Benzoate transport (diffusion) | Benzoate [extracellular space] <=> Benzoate [cytosol] | several | - | none (spontaneous) | -
CO2 transporter via diffusion | CO2 [extracellular space] <=> CO2 [cytosol] | several | - | none (spontaneous) | -
D lactate transport via proton symport | H+ [extracellular space] + D-Lactate [extracellular space] <=> H+ [cytosol] + D-Lactate [cytosol] | several | - | - | -
Deoxyribose transport via ABC system | ATP [cytosol] + H2O [cytosol] + Deoxyribose [extracellular space] => ADP [cytosol] + H+ [cytosol] + Phosphate [cytosol] + Deoxyribose [cytosol] | several | - | - | -
Ethanolamine transport via diffusion  extracellular | Ethanolamine [extracellular space] <=> Ethanolamine [cytosol] | several | - | - | -
Ethanol reversible transport | Ethanol [extracellular space] <=> Ethanol [cytosol] | several | - | - | -
H2O transport via diffusion | H2O [extracellular space] <=> H2O [cytosol] | several | - | none (spontaneous) | -
H2St | Hydrogen sulfide [extracellular space] <=> Hydrogen sulfide [cytosol] | several | - | none (spontaneous) | -
L-idonate transport via proton symport, reversible | H+ [extracellular space] + L-Idonate [extracellular space] <=> H+ [cytosol] + L-Idonate [cytosol] | several | 3.6.3 | - | -
Potassium reversible transport  via proton symport | H+ [extracellular space] + Potassium [extracellular space] => H+ [cytosol] + Potassium [cytosol] | several | - | WP_050527285.1 | -
Sodium proton antiporter  HNA is 11 | Sodium [cytosol] + H+ [extracellular space] => H+ [cytosol] + Sodium [extracellular space] | several | - | WP_050525364.1 or WP_050525365.1 or WP_050525367.1 or WP_050525368.1 or WP_050525369.1 | -
Ammonia reversible transport | Ammonium [extracellular space] <=> Ammonium [cytosol] | several | - | WP_050528029.1 (can also be spontaneous) | -
O2 transport  diffusion | O2 [extracellular space] <=> O2 [cytosol] | several | - | none (spontaneous) | -
Phosphate reversible transport via symport | H+ [extracellular space] + Phosphate [extracellular space] <=> H+ [cytosol] + Phosphate [cytosol] | several | - | WP_050525376.1 | -
Pantothenate sodium symporter | Sodium [extracellular space] + (R)-Pantothenate [extracellular space] <=> Sodium [cytosol] + (R)-Pantothenate [cytosol] | several | - | WP_050526154.1 | -
SO4t4 2 | 2 Sodium [extracellular space] + Sulfate [extracellular space] => 2 Sodium [cytosol] + Sulfate [cytosol] | several | - | WP_050528499.1 | -
Spermidine transport out via proton antiport | Spermidine [cytosol] + H+ [extracellular space] => H+ [cytosol] + Spermidine [extracellular space] | several | - | - | -
Succinate transport via proton symport | H+ [extracellular space] + Succinate [extracellular space] <=> H+ [cytosol] + Succinate [cytosol] | several | - | - | -

Genes: WP_050526433.1, WP_083444971.1, WP_050527285.1, WP_050525364.1, WP_050525365.1, WP_050525367.1, WP_050525368.1, WP_050525369.1, WP_050528029.1, WP_050525376.1, WP_050526154.1, WP_050528499.1